Organism: Cellulomonas humilata. Proteins placed by automatic annotation (unreviewed entries).

Sub-pathway: UDP from UMP (UMPK route)
Step 1 of 1: UMP kinase (EC 2.7.4.22). Genes: pyrH (HP550_09725, A0A7Y6DXN1)
  UMP + ATP = UDP + ADP [RHEA:24400]

Sub-pathway: CTP from UDP
Step 2 of 2: CTP synthase (glutamine hydrolyzing) (EC 6.3.4.2). Genes: pyrG (HP550_21790, A0A7Y6DZV9)
  UTP + L-glutamine + ATP + H2O = CTP + L-glutamate + ADP + phosphate + 2 H(+) [RHEA:26426]
  L-glutamine + H2O = L-glutamate + NH4(+) [RHEA:15889]
  UTP + NH4(+) + ATP = CTP + ADP + phosphate + 2 H(+) [RHEA:16597]

Pathway: CTP biosynthesis via de novo pathway (pyrimidine metabolism) in Cellulomonas humilata.
